Pathway: Carbapenem biosynthesis - Methyloligella sp. GL2
KEGG pathway metg00332
Organism: Methyloligella sp. GL2 (Prokaryotes > Bacteria > Alphaproteobacteria > Methyloligella)
Derived from the reference map by orthology, which does not show that the pathway is active here.
Class: Metabolism > Biosynthesis of other secondary metabolites

Carbapenems are broad-spectrum beta-lactam antibiotics, which are often considered as the antibiotics of last resort. A naturally occurring carbapenem, thienamycin, was first discovered in Streptomyces cattleya. This diagram shows how a simple carbapenem, carbapenem-3-carboxylate, is synthesized from malonyl-CoA and pyrroline-5-carboxylate. For structurally complex carbapenems, such as thienamycin, olivanic acid, epi-thienamycin and carbapenems of the OA-6129 group, uncertainty remains about the mechanism and timing for the inversion of the C-5 carbapenam bridgehead, the desaturation of the C-2/C-3 bond and the attachment of the C-2 and C-6 side chains.

Reactions:
  L-Glutamate => L-Glutamyl 5-phosphate. ATP + L-Glutamate <=> ADP + L-Glutamyl 5-phosphate (R00239, EC 2.7.2.11). Catalysed by glutamate 5-kinase: HT051_02150.
  L-Glutamyl 5-phosphate => L-Glutamate 5-semialdehyde. L-Glutamate 5-semialdehyde + Orthophosphate + NADP+ <=> L-Glutamyl 5-phosphate + NADPH + H+ (R03313, EC 1.2.1.41). Catalysed by glutamate-5-semialdehyde dehydrogenase: HT051_02155.
